Pathway: Folate biosynthesis - Janibacter melonis
KEGG pathway jme00790
Organism: Janibacter melonis (Prokaryotes > Bacteria > Actinomycetota > Janibacter)
Genes are placed on KEGG's reference pathway by orthology. The organism may not use every step.
Class: Metabolism > Metabolism of cofactors and vitamins

[Tetrahydrofolate biosynthesis, GTP => THF (module M00126, partly present)]
(1) GTP => Formamidopyrimidine nucleoside triphosphate. GTP + H2O <=> Formamidopyrimidine nucleoside triphosphate (R00428, EC 3.5.4.16). Catalysed by GTP cyclohydrolase IA: folE (EEW87_002590).
(2) Formamidopyrimidine nucleoside triphosphate => 2,5-Diaminopyrimidine nucleoside triphosphate. Formamidopyrimidine nucleoside triphosphate + H2O <=> 2,5-Diaminopyrimidine nucleoside triphosphate + Formate (R05046, EC 3.5.4.16). Catalysed by GTP cyclohydrolase IA: folE.
(3) 2,5-Diaminopyrimidine nucleoside triphosphate <=> 2,5-Diamino-6-(5'-triphosphoryl-3',4'-trihydroxy-2'-oxopentyl)-amino-4-oxopyrimidine (R05048, EC 3.5.4.16). Catalysed by GTP cyclohydrolase IA: folE.
(4) 2,5-Diamino-6-(5'-triphosphoryl-3',4'-trihydroxy-2'-oxopentyl)-amino-4-oxopyrimidine => 7,8-Dihydroneopterin 3'-triphosphate. 7,8-Dihydroneopterin 3'-triphosphate + H2O <=> 2,5-Diamino-6-(5'-triphosphoryl-3',4'-trihydroxy-2'-oxopentyl)-amino-4-oxopyrimidine (R04639, EC 3.5.4.16). Catalysed by GTP cyclohydrolase IA: folE.
(5) 7,8-Dihydroneopterin 3'-triphosphate => Dihydroneopterin phosphate. Reaction R04638. No gene is listed for this step.
(6) Dihydroneopterin phosphate => 7,8-Dihydroneopterin. Reaction R04621. No gene is listed for this step.
Alternative to steps 5-6: 7,8-Dihydroneopterin 3'-triphosphate => 7,8-Dihydroneopterin. 7,8-Dihydroneopterin 3'-triphosphate + 3 H2O <=> 7,8-Dihydroneopterin + 3 Orthophosphate (R04620, EC 3.1.3.1). Catalysed by alkaline phosphatase D: EEW87_001220.
(7) 7,8-Dihydroneopterin => 6-(Hydroxymethyl)-7,8-dihydropterin. 7,8-Dihydroneopterin <=> Glycolaldehyde + 6-(Hydroxymethyl)-7,8-dihydropterin (R03504, EC 4.1.2.25). Catalysed by dihydroneopterin aldolase / 2-amino-4-hydroxy-6-hydroxymethyldihydropteridine diphosphokinase: folK (EEW87_002600).
(8) 6-(Hydroxymethyl)-7,8-dihydropterin => 6-Hydroxymethyl-7,8-dihydropterin diphosphate. ATP + 6-(Hydroxymethyl)-7,8-dihydropterin <=> AMP + 6-Hydroxymethyl-7,8-dihydropterin diphosphate (R03503, EC 2.7.6.3). Catalysed by dihydroneopterin aldolase / 2-amino-4-hydroxy-6-hydroxymethyldihydropteridine diphosphokinase: folK.
(9) From the product of step 7: 6-(Hydroxymethyl)-7,8-dihydropterin => Dihydropteroate. 6-(Hydroxymethyl)-7,8-dihydropterin + 4-Aminobenzoate <=> Dihydropteroate + H2O (R03066, EC 2.5.1.15). Catalysed by dihydropteroate synthase: folP (EEW87_002595).
(10) From the product of step 8: 6-Hydroxymethyl-7,8-dihydropterin diphosphate => Dihydropteroate. 6-Hydroxymethyl-7,8-dihydropterin diphosphate + 4-Aminobenzoate <=> Diphosphate + Dihydropteroate (R03067, EC 2.5.1.15). Catalysed by dihydropteroate synthase: folP.
(11) Dihydropteroate => Dihydrofolate. ATP + Dihydropteroate + L-Glutamate <=> ADP + Orthophosphate + Dihydrofolate (R02237, EC 6.3.2.12, 6.3.2.17). Catalysed by dihydrofolate synthase / folylpolyglutamate synthase: EEW87_005200.
(12) Dihydrofolate <=> Tetrahydrofolate. Tetrahydrofolate + NAD+ <=> Dihydrofolate + NADH + H+ (R00936, EC 1.5.1.3). Catalysed by dihydrofolate reductase: EEW87_005340. Alternatively: Tetrahydrofolate + NADP+ <=> Dihydrofolate + NADPH + H+ (R00939, EC 1.5.1.3). Catalysed by dihydrofolate reductase: EEW87_005340.

[Molybdenum cofactor biosynthesis, GTP => molybdenum cofactor (module M00880, partly present)]
(1) GTP => (8S)-3',8-Cyclo-7,8-dihydroguanosine 5'-triphosphate. GTP + S-Adenosyl-L-methionine + Reduced acceptor <=> (8S)-3',8-Cyclo-7,8-dihydroguanosine 5'-triphosphate + 5'-Deoxyadenosine + L-Methionine + Acceptor (R09394, EC 4.1.99.22). Catalysed by GTP 3',8-cyclase: moaA (EEW87_004850).
(2) (8S)-3',8-Cyclo-7,8-dihydroguanosine 5'-triphosphate => Precursor Z. (8S)-3',8-Cyclo-7,8-dihydroguanosine 5'-triphosphate + H2O <=> Precursor Z + Diphosphate (R11372, EC 4.6.1.17). Catalysed by cyclic pyranopterin monophosphate synthase: moaC (EEW87_004865).
(3) Precursor Z => Molybdopterin. Precursor Z + 2 Thiocarboxy-[sulfur-carrier protein] <=> Molybdopterin + 2 Sulfur-carrier protein (R09395, EC 2.8.1.12). Catalysed by molybdopterin synthase catalytic subunit: EEW87_004845.
(4) Molybdopterin => Adenylated molybdopterin. Reaction R09726. No gene is listed for this step.
(5) Adenylated molybdopterin => Molybdoenzyme molybdenum cofactor. Adenylated molybdopterin + Molybdate <=> Molybdoenzyme molybdenum cofactor + AMP + H2O (R09735, EC 2.10.1.1). Catalysed by molybdopterin molybdotransferase: EEW87_004870.

[Further reactions]
GTP => 2,5-Diamino-6-(5-phospho-D-ribosylamino)pyrimidin-4(3H)-one. GTP + 4 H2O <=> Formate + 2,5-Diamino-6-(5-phospho-D-ribosylamino)pyrimidin-4(3H)-one + 2 Orthophosphate (R00425, EC 3.5.4.25). Catalysed by 3,4-dihydroxy 2-butanone 4-phosphate synthase / GTP cyclohydrolase II: ribB (EEW87_001055).
Dihydrofolate <=> Folate. Dihydrofolate + NAD+ <=> Folate + NADH + H+ (R02235, EC 1.5.1.3). Catalysed by dihydrofolate reductase: EEW87_005340.
Folate => Tetrahydrofolate. Tetrahydrofolate + 2 NAD+ <=> Folate + 2 NADH + 2 H+ (R00937, EC 1.5.1.3). Catalysed by dihydrofolate reductase: EEW87_005340.
Tetrahydrofolate <=> THF-L-glutamate. ATP + Tetrahydrofolate + L-Glutamate <=> ADP + Orthophosphate + THF-L-glutamate (R00942, EC 6.3.2.17). Catalysed by dihydrofolate synthase / folylpolyglutamate synthase: EEW87_005200.
Folate => Tetrahydrofolate. Tetrahydrofolate + 2 NADP+ <=> Folate + 2 NADPH + 2 H+ (R00940, EC 1.5.1.3). Catalysed by dihydrofolate reductase: EEW87_005340.
Dihydrofolate <=> Folate. Dihydrofolate + NADP+ <=> Folate + NADPH + H+ (R02236, EC 1.5.1.3). Catalysed by dihydrofolate reductase: EEW87_005340.
Tetrahydrobiopterin => 4a-Hydroxytetrahydrobiopterin. L-Phenylalanine + Tetrahydrobiopterin + Oxygen <=> L-Tyrosine + 4a-Hydroxytetrahydrobiopterin (R07211, EC 1.14.16.1). Catalysed by phenylalanine-4-hydroxylase: EEW87_002330.
4a-Hydroxytetrahydrobiopterin => Dihydrobiopterin. 4a-Hydroxytetrahydrobiopterin <=> Dihydrobiopterin + H2O (R04734, EC 4.2.1.96). Catalysed by 4a-hydroxytetrahydrobiopterin dehydratase: EEW87_001845.
7,8-Dihydrobiopterin => Tetrahydrobiopterin. Tetrahydrobiopterin + NADP+ <=> 7,8-Dihydrobiopterin + NADPH + H+ (R11765, EC 1.5.1.3). Catalysed by dihydrofolate reductase: EEW87_005340.
Chorismate => 4-Amino-4-deoxychorismate. Chorismate + L-Glutamine <=> 4-Amino-4-deoxychorismate + L-Glutamate (R01716, EC 2.6.1.85). Catalysed by para-aminobenzoate synthetase component II: EEW87_015555; para-aminobenzoate synthetase component I: EEW87_008055.
4-Amino-4-deoxychorismate => 4-Aminobenzoate. 4-Amino-4-deoxychorismate <=> 4-Aminobenzoate + Pyruvate (R05553, EC 4.1.3.38). Catalysed by 4-amino-4-deoxychorismate lyase: EEW87_014285.
THF-polyglutamate <=> THF-polyglutamate. ATP + THF-polyglutamate(n) + L-Glutamate <=> ADP + Orthophosphate + THF-polyglutamate(n+1) (R04241, EC 6.3.2.17). Catalysed by dihydrofolate synthase / folylpolyglutamate synthase: EEW87_005200.
